# Cell cycle organisation > mitosis and meiosis > metaphase to anaphase transition > Anaphase-Promoting Complex/Cyclosome (APC/C)-dependent ubiquitination > APC/C E3 ubiquitin protein ligase complex > platform subcomplex > component APC5

Organism: Asparagus officinalis
Source: MapMan bin assignment (PLAZA 5.0)

Genes assigned to this bin (1):
- evm.TU.AsparagusV1_03.656.V1.1

Identifier: 13.3.3.1.1.1.3
Parent bin: Cell cycle organisation > mitosis and meiosis > metaphase to anaphase transition > Anaphase-Promoting Complex/Cyclosome (APC/C)-dependent ubiquitination > APC/C E3 ubiquitin protein ligase complex > platform subcomplex
